Organism: Tripterygium wilfordii
Source: MapMan bin assignment (PLAZA 5.0)

Genes assigned to this bin (2):
- TWI74G1237
- TWI77G0622

MapMan bin: Protein biosynthesis > organelle machinery > plastidial ribosome > large ribosomal subunit proteome > component psRPL17
Identifier: 17.7.2.1.15
Parent bin: Protein biosynthesis > organelle machinery > plastidial ribosome > large ribosomal subunit proteome
